One subsystem of L1_c (haecon-GEM), a genome-scale metabolic model of Haemonchus contortus: 6 reactions.

1. MAR00023
   11-cis-retinol [cytosol] + 18-hydroxy-all-trans-retinoate [cytosol] + 18-hydroxy-all-trans-retinoate [endoplasmic reticulum] + 4-hydroxyvitamin A1 [cytosol] + 4-hydroxyvitamin A1 [endoplasmic reticulum] + 4-OH-13-cis-retinal [cytosol] + 4-OH-13-cis-retinal [endoplasmic reticulum] + 4-OH-retinal [cytosol] + 4-OH-retinal [endoplasmic reticulum] + 4-oxo-13-cis-retinoate [endoplasmic reticulum] + 4-oxo-9-cis-retinal [cytosol] + 4-oxo-9-cis-retinal [endoplasmic reticulum] + 4-oxo-9-cis-retinoyl-beta-glucuronide [cytosol] + 4-oxo-9-cis-retinoyl-beta-glucuronide [endoplasmic reticulum] + 4-oxo-all-trans-retinoate [cytosol] + 4-oxo-all-trans-retinoate [endoplasmic reticulum] + 4-oxoretinol [cytosol] + 5,8-epoxy-13-cis-retinoate [cytosol] + 9-cis-retinol [cytosol] + N-retinylidene-N-retinylethanolamine [cytosol] => vitamin A derivatives [cytosol]

2. MAR00022
   [protein]-N6-(lipoyl)lysine [cytosol] + biotin [cytosol] + CoA [cytosol] + cobamide-coenzyme [mitochondria] + cytochrome-C [mitochondria] + FADH2 [cytosol] + L-carnitine [cytosol] + NADH [cytosol] + NADPH [cytosol] + riboflavin [cytosol] + tetrahydrobiopterin [cytosol] + THF [cytosol] + ubiquinol [mitochondria] + 0.1 vitamin A derivatives [cytosol] + 0.1 vitamin D derivatives [cytosol] + 0.1 vitamin E derivatives [cytosol] => cofactors and vitamins [cytosol]

3. MAR00021
   alanine [cytosol] + arginine [cytosol] + asparagine [cytosol] + aspartate [cytosol] + cholesterol [cytosol] + cholesterol-ester pool [endoplasmic reticulum] + CL pool [cytosol] + cysteine [cytosol] + DNA [nucleus] + DNA-5-methylcytosine [nucleus] + glutamate [cytosol] + glutamine [cytosol] + glycine [cytosol] + histidine [cytosol] + isoleucine [cytosol] + leucine [cytosol] + lipid droplet [cytosol] + lysine [cytosol] + methionine [cytosol] + phenylalanine [cytosol] + phosphatidate-LD-TAG pool [cytosol] + PI pool [cytosol] + proline [cytosol] + RNA [cytosol] + serine [cytosol] + SM pool [cytosol] + threonine [cytosol] + tryptophan [cytosol] + tyrosine [cytosol] + valine [cytosol] + glycogen [cytosol] + cofactors and vitamins [cytosol] => biomass [cytosol]

4. MAR00033
   24-oxo-1alpha,23,25-trihydroxyvitamin D3 [cytosol] + 24-oxo-1alpha,23,25-trihydroxyvitamin D3 [mitochondria] + 25-hydroxyvitamin D3-26,23-lactone [cytosol] + 25-hydroxyvitamin D3-26,23-lactone [mitochondria] => vitamin D derivatives [cytosol]

5. MAR00034
   3-carboxy-alpha-chromanol + gamma-CEHC-glucuronide => vitamin E derivatives  (cytosol)

6. Generic Human Biomass Reaction
   0.505626 alanine [cytosol] + 0.35926 arginine [cytosol] + 0.279425 asparagine [cytosol] + 0.352607 aspartate [cytosol] + 20.7045 ATP [cytosol] + 0.020401 cholesterol [cytosol] + 0.011658 CL pool [cytosol] + 0.039036 CTP [cytosol] + 0.046571 cysteine [cytosol] + 0.013183 dATP [nucleus] + 0.009442 dCTP [nucleus] + 0.009898 dGTP [nucleus] + 0.013091 dTTP [nucleus] + 0.385872 glutamate [cytosol] + 0.325996 glutamine [cytosol] + 0.538891 glycine [cytosol] + 0.036117 GTP [cytosol] + 20.6508 H2O [cytosol] + 0.126406 histidine [cytosol] + 0.286078 isoleucine [cytosol] + 0.545544 leucine [cytosol] + 0.592114 lysine [cytosol] + 0.153018 methionine [cytosol] + 0.154463 PC-LD pool [cytosol] + 0.055374 PE-LD pool [cytosol] + 0.259466 phenylalanine [cytosol] + 0.023315 PI pool [cytosol] + 0.412484 proline [cytosol] + 0.005829 PS-LD pool [cytosol] + 0.392525 serine [cytosol] + 0.017486 SM pool [cytosol] + 0.31269 threonine [cytosol] + 0.013306 tryptophan [cytosol] + 0.159671 tyrosine [cytosol] + 0.053446 UTP [cytosol] + 0.352607 valine [cytosol] + 0.002914 PG-CL pool [cytosol] => 20.6508 ADP [cytosol] + 20.6508 H+ [cytosol] + 20.6508 Pi [cytosol] + biomass [cytosol]

Subsystem: Artificial reactions